Organism: Planktothrix rubescens CCAP 1459/22. Proteins placed by automatic annotation (unreviewed entries).

Sub-pathway: L-seryl-tRNA(Sec) from L-serine and tRNA(Sec)
Step 1 of 1: serine--tRNA ligase (EC 6.1.1.11). Genes: serS (PLAN_150038, A0A6J7ZEH6)
  tRNA(Ser) + L-serine + ATP = L-seryl-tRNA(Ser) + AMP + diphosphate + H(+) [RHEA:12292]
  tRNA(Sec) + L-serine + ATP = L-seryl-tRNA(Sec) + AMP + diphosphate + H(+) [RHEA:42580]

Pathway: selenocysteinyl-tRNA(Sec) biosynthesis (aminoacyl-trna biosynthesis) in Planktothrix rubescens CCAP 1459/22.
